One subsystem of Model Exported from COBRA Toolbox (emilpaulitz/PCM), a genome-scale metabolic model of Adiantum capillus-veneris: 5 reactions and 36 genes.

1. NAD+ phosphohydrolase, EC 3.6.1.22, 3.6.1.9
   H2O, water + NAD+ => Adenosine 5-monophosphate + 2 H+, proton + Nicotinamide D-ribonucleotide  (chloroplast)
   Genes: At5g20070
   Note: Imported from aragem model, gpr from Uniprot

2. nicotinamide amidohydrolase, EC 3.5.1.19
   H2O, water + H+, proton + Nicotinamide => Ammonia + Nicotinate  (chloroplast)
   Genes: GRMZM2G022192_T01.CDS or GRMZM5G819320_T01.CDS or GRMZM2G022192_T03.CDS or GRMZM5G819320_T02.CDS or GRMZM2G022192_T02.CDS or GRMZM2G443495_T02.CDS or GRMZM2G053466_T07.CDS or GRMZM2G169087_T01.CDS or GRMZM2G117614_T01.CDS or GRMZM2G053466_T08.CDS or GRMZM2G117614_T04.CDS or GRMZM2G111309_T01.CDS or GRMZM2G053466_T04.CDS or GRMZM2G443495_T04.CDS or GRMZM2G443495_T05.CDS or GRMZM2G159542_T02.CDS or GRMZM2G117614_T03.CDS or GRMZM2G443495_T01.CDS or GRMZM2G053466_T03.CDS or GRMZM2G159542_T01.CDS or GRMZM2G053466_T01.CDS or GRMZM2G053466_T02.CDS or GRMZM2G103825_T01.CDS or GRMZM2G023023_T01.CDS or GRMZM2G053466_T06.CDS or GRMZM2G443495_T03.CDS or GRMZM2G117614_T02.CDS or GRMZM2G053466_T05.CDS
   Note: Evidence and GPR from Uniprot or BRENDA

3. 5-phospho-alpha-D-ribose 1-diphosphate:nicotinate ligase (ADP, diphosphate-forming), EC 6.3.4.21
   H2O, water + Adenosine 5-triphosphate + 5-Phosphoribosyl 1-pyrophosphate + Nicotinate => Adenosine 5-diphosphate + Orthophosphate + Diphosphate, Pyrophosphate + H+, proton + Nicotinic acid ribonucleotide  (chloroplast)
   Genes: Potri.007G045400 or Potri.005G139800
   Note: Evidence and GPR from Uniprot or BRENDA

4. ATP:nicotinamide-nucleotide adenylyltransferase, EC 2.7.7.1, 2.7.7.18
   Adenosine 5-triphosphate + H+, proton + Nicotinic acid ribonucleotide => Diphosphate, Pyrophosphate + Deamino-NAD+  (chloroplast)
   Genes: Potri.005G032300 or Potri.013G021900 or Potri.T047200
   Note: Evidence and GPR from Uniprot or BRENDA

5. deamido-NAD+:L-glutamine amido-ligase (AMP-forming), EC 6.3.5.1
   H2O, water + Adenosine 5-triphosphate + Glutamine + Deamino-NAD+ => NAD+ + Diphosphate, Pyrophosphate + Adenosine 5-monophosphate + Glutamate + H+, proton  (chloroplast)
   Genes: Potri.003G143700 or Potri.001G087400
   Note: Evidence and GPR from Uniprot or BRENDA

Subsystem: MetaCyc:NAD salvage (plants)